Organism: Roseateles saccharophilus. Proteins placed by automatic annotation (unreviewed entries).

Sub-pathway: glycolate from 2-phosphoglycolate
Step 1 of 1: phosphoglycolate phosphatase (EC 3.1.3.18). Genes: EV671_1011108 (A0A4R3V2F7)
  2-phosphoglycolate + H2O = glycolate + phosphate [RHEA:14369]

Pathway: glycolate biosynthesis (organic acid metabolism) in Roseateles saccharophilus.
